# Monobactam biosynthesis - Priestia sp. MF3
KEGG pathway prie00261
Organism: Priestia sp. MF3 (Prokaryotes > Bacteria > Bacilli > Priestia)
The steps and any description are KEGG's general ones. This genome's genes are matched to them by orthology.
Only part of this genome's gene assignments is listed here.
Class: Metabolism > Biosynthesis of other secondary metabolites

Monobactams are beta-lactam antibiotics containing a monocyclic beta-lactam nucleus, which is structurally different from penicillin and cephalosporin core structures with another fused ring. This diagram shows biosynthesis of nocardicin A, a naturally occurring monobactam, via the pentapeptide formed by condensation of L-4-hydroxyphenylglycine (L-pHPG), L-arginine and L-serine. Other naturally occurring monobactams are also shown but the biosynthetic pathway is not yet fully characterized. Sulfazecin and other 3-aminomonobactamic acid derivatives are derived from serine or threonine, and tabtoxinine-beta-lactam is a phytotoxin. Aztreonam, a synthetic monobactam originally isolated as SQ 26,180 from Chromobacterium violaceum, is the first clinically used monobactam.

Reactions:
- L-Aspartate => 4-Phospho-L-aspartate. ATP + L-Aspartate <=> ADP + 4-Phospho-L-aspartate (R00480, EC 2.7.2.4). Catalysed by aspartate kinase: dapG (ACN5XJ_20535).
- Sulfate => Adenylyl sulfate. ATP + Sulfate <=> Diphosphate + Adenylyl sulfate (R00529, EC 2.7.7.4). Catalysed by sulfate adenylyltransferase: sat (ACN5XJ_24520).
- (2S,4S)-4-Hydroxy-2,3,4,5-tetrahydrodipicolinate => 2,3,4,5-Tetrahydrodipicolinate. 2,3,4,5-Tetrahydrodipicolinate + NAD+ + H2O <=> (2S,4S)-4-Hydroxy-2,3,4,5-tetrahydrodipicolinate + NADH + H+ (R04198, EC 1.17.1.8). Catalysed by 4-hydroxy-tetrahydrodipicolinate reductase: dapB (ACN5XJ_07045).
- (2S,4S)-4-Hydroxy-2,3,4,5-tetrahydrodipicolinate => 2,3,4,5-Tetrahydrodipicolinate. 2,3,4,5-Tetrahydrodipicolinate + NADP+ + H2O <=> (2S,4S)-4-Hydroxy-2,3,4,5-tetrahydrodipicolinate + NADPH + H+ (R04199, EC 1.17.1.8). Catalysed by 4-hydroxy-tetrahydrodipicolinate reductase: dapB.

Other genes on the map:
- asd (ACN5XJ_20540): aspartate-semialdehyde dehydrogenase [K00133; EC 1.2.1.11]
